Thiamine biosynthesis in Limnohabitans 63ED37-2

Genome GCF_001412535.1 (Betaproteobacteria); 2 of 11 orthologous groups present.

- ThiD, Hydroxymethylpyrimidine/phosphomethylpyrimidine kinase (COG0351; EC 2.7.1.49;EC 2.7.4.7): L63ED372_RS10905 (WP_062405982.1, 313 aa)
- ThiL, Thiamine monophosphate kinase (COG0611; EC 2.7.4.16): L63ED372_RS15410 (WP_062407219.1, 319 aa)
Not found in this genome: ThiC (COG0422), ThiS (COG2104), ThiE (COG0352), ThiI (COG0301), ThiG (COG2022), ThiH (COG1060), ThiM (COG2145), ThiN (COG1564), ThiR (COG1992)
